A KEGG organism pathway
Organism: Achromobacter xylosoxidans A8 (Prokaryotes > Bacteria > Betaproteobacteria > Achromobacter)
Derived from the reference map by orthology, which does not show that the pathway is active here.

## Interactions and regulation (reference wiring, genes placed by orthology)
* Magnesium sulfate is linked to AXYL_06025 [evgS]/AXYL_06026 [evgS] (relation type not given).
* AXYL_06025 [evgS]/AXYL_06026 [evgS] activates AXYL_06024 [evgA] by phosphorylation.
* Nicotinate is linked to AXYL_06025 [evgS]/AXYL_06026 [evgS] (relation type not given).
* AXYL_06027 [fimA]/AXYL_06030 [fimA]/AXYL_06032 [fimA] is linked to Heparin (relation type not given).
* AXYL_04263 [fhaB] is linked to Glycolipid (relation type not given).

## Genes
* AXYL_06027: major MR/P fimbria protein [K07345]
* AXYL_06030: fimbrial family protein 1 [K07345]
* AXYL_06032: fimbrial family protein 2 [K07345]
* AXYL_05494: fimbrial usher family protein 2 [K07347]
* lpfC (AXYL_06029): outer membrane usher protein LpfC [K07347]
* AXYL_06034: fimbrial usher family protein 3 [K07347]
* AXYL_06025: His Kinase A phosphoacceptor domain protein 11 [K07679; EC 2.7.13.3]
* AXYL_06026: His Kinase A phosphoacceptor domain protein 12 [K07679; EC 2.7.13.3]
* AXYL_06024: bacterial regulatory protein, LuxR family protein 12 [K07690]
* AXYL_00503: type I secretion outer membrane protein, TolC family protein 1 [K12340]
* AXYL_04929: type I secretion outer membrane protein, TolC family protein 3 [K12340]
* AXYL_05853: outer membrane efflux family protein [K12340]
* pagP (AXYL_00807): antimicrobial peptide resistance and lipid A acylation protein PagP [K12973; EC 2.3.1.251]
* AXYL_04263: filamentous hemagglutinin family N-terminal domain protein 1 [K15125]

Name of this pathway: Pertussis - Achromobacter xylosoxidans A8
KEGG pathway axy05133
Class: Human Diseases > Infectious disease: bacterial

Pertussis, also known as whooping cough, is an acute respiratory infectious disease caused by a bacteria called Bordetella Pertussis. The characteristic symptoms are paroxysmal cough, inspiratory wheezing and post-tussive vomiting. Following the inhalation of respiratory secretions from an infected individual, bacteria enter the upper respiratory tract and adhere to epithelial cells. Several adhesion factors have been implicated: the filamentous hemagglutinin (FHA), fimbriae, and pertactin (Prn). Pertussis toxin (Ptx) and adenylate cyclase toxin (ACT) have been identified so far as major protein toxins of B. pertussis. PTX is a hexameric AB5-type exotoxin. Catalytic A subunit catalyzes the ADP-ribosylation of the Gi subunits of the heterotrimeric G protein, then inhibits multiple downstream pathways. ACT is able to penetrate the cytoplasmic membrane of host cells and becomes activated through the cleavage and the binding of calmodulin (CaM). Activated ACT converts ATP to cyclic AMP and subverts cellular signaling pathways.
